A KEGG organism pathway
Organism: Denitratisoma oestradiolicum (Prokaryotes > Bacteria > Betaproteobacteria > Denitratisoma)
Projected from a reference pathway through KEGG orthologs, so not all of it need apply to this organism.

## Reactions
L-Methionine => S-Adenosyl-L-methionine. Orthophosphate + Diphosphate + S-Adenosyl-L-methionine <=> ATP + L-Methionine + H2O (R00177, EC 2.5.1.6). Catalysed by S-adenosylmethionine synthetase: metK (DENOEST_1184), metK (DENOEST_3406).
3-Dehydroshikimate => 3,5-Dehydroshikimate. 3-Dehydroshikimate + NADP+ <=> 3,5-Dehydroshikimate + NADPH + H+ (R12885, EC 1.1.1.25). Catalysed by shikimate dehydrogenase: aroE (DENOEST_0285).

The pathway described above: Biosynthesis of various plant secondary metabolites - Denitratisoma oestradiolicum
KEGG pathway doe00999
Class: Metabolism > Biosynthesis of other secondary metabolites
